A KEGG organism pathway
Organism: Xylanimonas allomyrinae (Prokaryotes > Bacteria > Actinomycetota > Xylanimonas)
Projected from a reference pathway through KEGG orthologs, so not all of it need apply to this organism.
Only part of this genome's gene assignments is listed here.

Reactions
Chorismate <=> Isochorismate (R01717, EC 5.4.4.2). Catalysed by menaquinone-specific isochorismate synthase: ET495_15270.

This pathway is Biosynthesis of siderophore group nonribosomal peptides - Xylanimonas allomyrinae.
KEGG pathway xyl01053
Class: Metabolism > Metabolism of terpenoids and polyketides
